Clade-specific metabolism > Brassicaceae > glucosinolate biosynthesis > methylthioalkylmalate isomerase heterodimer > small subunit
Tripterygium wilfordii, MapMan bin assignment (PLAZA 5.0)

Identifier: 30.1.1.3.2
Parent bin: Clade-specific metabolism > Brassicaceae > glucosinolate biosynthesis > methylthioalkylmalate isomerase heterodimer

Genes assigned to this bin (2):
- TWI60G0584
- TWI81G0703
